# RNA biosynthesis > RNA polymerase II-dependent transcription > transcription initiation > TFIIf basal transcription factor heterodimer

Organism: Daucus carota
Source: MapMan bin assignment (PLAZA 5.0)

RNA biosynthesis > RNA polymerase II-dependent transcription > transcription initiation > TFIIf basal transcription factor heterodimer > subunit alpha (1):
- DCAR_025996

RNA biosynthesis > RNA polymerase II-dependent transcription > transcription initiation > TFIIf basal transcription factor heterodimer > subunit beta (1):
DCAR_009952

Identifier: 15.3.3.4
Parent bin: RNA biosynthesis > RNA polymerase II-dependent transcription > transcription initiation
Child terms with annotated genes: RNA biosynthesis > RNA polymerase II-dependent transcription > transcription initiation > TFIIf basal transcription factor heterodimer > subunit alpha (1); RNA biosynthesis > RNA polymerase II-dependent transcription > transcription initiation > TFIIf basal transcription factor heterodimer > subunit beta (1)
